FAD biosynthesis in Cognatiluteimonas weifangensis

Class: Cofactor biosynthesis. Proteins placed by automatic annotation (unreviewed entries).

Sub-pathway: FAD from FMN
Step 1 of 1: FAD synthase (EC 2.7.7.2); riboflavin kinase (EC 2.7.1.26). Genes: D0Y53_08140 (A0A372DL71)
  FMN + ATP + H(+) = FAD + diphosphate [RHEA:17237]
  riboflavin + ATP = FMN + ADP + H(+) [RHEA:14357]
